Pathway: Nicotinate and nicotinamide metabolism - Pedobacter steynii
KEGG pathway psty00760
Organism: Pedobacter steynii (Prokaryotes > Bacteria > Bacteroidota > Pedobacter)
Derived from the reference map by orthology, which does not show that the pathway is active here.
Class: Metabolism > Metabolism of cofactors and vitamins

## NAD biosynthesis, aspartate => quinolinate => NAD (module M00115, complete in this genome)
Step 1: L-Aspartate => Iminoaspartate. L-Aspartate + Oxygen <=> Iminoaspartate + Hydrogen peroxide (R00481, EC 1.4.3.16). Catalysed by L-aspartate oxidase: BFS30_05240.
Step 2: Iminoaspartate => Quinolinate. Quinolinate + 2 H2O + Orthophosphate <=> Iminoaspartate + Glycerone phosphate (R04292, EC 2.5.1.72). Catalysed by quinolinate synthase: BFS30_05235.
Step 3: Quinolinate => Nicotinate D-ribonucleotide. Nicotinate D-ribonucleotide + Diphosphate + CO2 <=> Quinolinate + 5-Phospho-alpha-D-ribose 1-diphosphate (R03348, EC 2.4.2.19). Catalysed by nicotinate-nucleotide pyrophosphorylase (carboxylating): BFS30_04230.
Step 4: Nicotinate D-ribonucleotide <=> Deamino-NAD+. ATP + Nicotinate D-ribonucleotide <=> Diphosphate + Deamino-NAD+ (R03005, EC 2.7.7.18). Catalysed by nicotinate-nucleotide adenylyltransferase: BFS30_05815.
Step 5: Deamino-NAD+ => NAD+. ATP + Deamino-NAD+ + L-Glutamine + H2O <=> AMP + Diphosphate + NAD+ + L-Glutamate (R00257, EC 6.3.5.1). Catalysed by NAD+ synthase (glutamine-hydrolysing): BFS30_11880.

## Further reactions
- Succinate semialdehyde => Succinate. Succinate semialdehyde + NAD+ + H2O <=> Succinate + NADH + H+ (R00713, EC 1.2.1.16). Catalysed by succinate-semialdehyde dehydrogenase / glutarate-semialdehyde dehydrogenase: BFS30_20215.
- Succinate semialdehyde => Succinate. Succinate semialdehyde + NADP+ + H2O <=> Succinate + NADPH + H+ (R00714, EC 1.2.1.16, 1.2.1.79). Catalysed by succinate-semialdehyde dehydrogenase / glutarate-semialdehyde dehydrogenase: BFS30_20215.
- Nicotinate D-ribonucleotide <=> Nicotinate. Nicotinate D-ribonucleotide + Diphosphate + ADP + Orthophosphate <=> Nicotinate + 5-Phospho-alpha-D-ribose 1-diphosphate + ATP + H2O + H+ (R01724, EC 6.3.4.21). Catalysed by nicotinate phosphoribosyltransferase: BFS30_25745.
- Nicotinate D-ribonucleotide => Nicotinate D-ribonucleoside. Nicotinate D-ribonucleotide + H2O <=> Nicotinate D-ribonucleoside + Orthophosphate (R03346, EC 3.1.3.5). Catalysed by 5'-nucleotidase: BFS30_26860, BFS30_23650, BFS30_22915; 5'-nucleotidase: BFS30_20385; 5'/3'-nucleotidase: BFS30_08675.
- Nicotinate D-ribonucleoside <=> Nicotinate. Nicotinate D-ribonucleoside + Orthophosphate <=> Nicotinate + alpha-D-Ribose 1-phosphate + H+ (R02295, EC 2.4.2.1). Catalysed by purine-nucleoside phosphorylase: BFS30_12835.
- Nicotinamide D-ribonucleotide <=> NAD+. ATP + Nicotinamide D-ribonucleotide <=> Diphosphate + NAD+ (R00137, EC 2.7.7.18). Catalysed by nicotinate-nucleotide adenylyltransferase: BFS30_05815.
- NAD+ => NADP+. ATP + NAD+ <=> ADP + NADP+ (R00104, EC 2.7.1.23). Catalysed by NAD+ kinase: BFS30_14005.
- NAD+ => Nicotinamide. NAD+ + Histone N6-acetyl-L-lysine + H2O <=> Nicotinamide + Histone-L-lysine + O-Acetyl-ADP-ribose + H+ (R10633, EC 2.3.1.286). Catalysed by NAD-dependent protein deacetylase/lipoamidase: BFS30_26260.
- NAD+ => Nicotinamide. NAD+ + Protein N6-acetyl-L-lysine + H2O <=> Nicotinamide + Protein lysine + O-Acetyl-ADP-ribose + H+ (R10634, EC 2.3.1.286). Catalysed by NAD-dependent protein deacetylase/lipoamidase: BFS30_26260.
- Nicotinamide D-ribonucleotide <=> Nicotinamide. Nicotinamide D-ribonucleotide + Diphosphate <=> Nicotinamide + 5-Phospho-alpha-D-ribose 1-diphosphate (R01271, EC 2.4.2.12). Catalysed by nicotinamide phosphoribosyltransferase: BFS30_19595.
- Nicotinamide D-ribonucleotide => Nicotinate D-ribonucleotide. Nicotinamide D-ribonucleotide + H2O <=> Nicotinate D-ribonucleotide + Ammonia (R02322, EC 3.5.1.42). Catalysed by nicotinamide-nucleotide amidase: BFS30_17855.
- Nicotinamide D-ribonucleotide => Nicotinamide-beta-riboside. Nicotinamide D-ribonucleotide + H2O <=> Nicotinamide-beta-riboside + Orthophosphate (R02323, EC 3.1.3.5). Catalysed by 5'-nucleotidase: BFS30_26860, BFS30_23650, BFS30_22915; 5'-nucleotidase: BFS30_20385; 5'/3'-nucleotidase: BFS30_08675.
- Nicotinamide-beta-riboside <=> Nicotinamide. Nicotinamide-beta-riboside + Orthophosphate <=> Nicotinamide + alpha-D-Ribose 1-phosphate (R02294, EC 2.4.2.1). Catalysed by purine-nucleoside phosphorylase: BFS30_12835.

## Modules complete in this genome
- NAD biosynthesis, aspartate => quinolinate => NAD (M00115)
